Glycine, serine and threonine metabolism - Clostridium asparagiforme
KEGG pathway casp00260
Organism: Clostridium asparagiforme (Prokaryotes > Bacteria > Clostridia > Enterocloster)
Genes are placed on KEGG's reference pathway by orthology. The organism may not use every step.
Class: Metabolism > Amino acid metabolism

[Glycine cleavage system (module M00621, complete in this genome)]
1) Glycine + Lipoylprotein <=> [Protein]-S8-aminomethyldihydrolipoyllysine + CO2 (R03425, EC 1.4.4.2). Catalysed by glycine cleavage system P protein (glycine dehydrogenase) subunit 1: gcvPA (NQ535_00305); glycine cleavage system P protein (glycine dehydrogenase) subunit 2: gcvPB (NQ535_00300).
2) [Protein]-S8-aminomethyldihydrolipoyllysine + Tetrahydrofolate <=> Dihydrolipoylprotein + 5,10-Methylenetetrahydrofolate + Ammonia (R04125, EC 2.1.2.10). Catalysed by glycine cleavage system T protein (aminomethyltransferase): gcvT (NQ535_00315).
3) Dihydrolipoylprotein => Lipoylprotein. Dihydrolipoylprotein + NAD+ <=> Lipoylprotein + NADH + H+ (R03815, EC 1.8.1.4). Catalysed by dihydrolipoyl dehydrogenase: lpdA (NQ535_00290).
4) From the substrate of step 2: Glycine + Tetrahydrofolate => Ammonia + 5,10-Methylenetetrahydrofolate. Glycine + Tetrahydrofolate + NAD+ <=> 5,10-Methylenetetrahydrofolate + Ammonia + CO2 + NADH + H+ (R01221, EC 1.4.1.27). Catalysed by glycine cleavage system P protein (glycine dehydrogenase) subunit 1: gcvPA; glycine cleavage system P protein (glycine dehydrogenase) subunit 2: gcvPB; dihydrolipoyl dehydrogenase: lpdA; glycine cleavage system T protein (aminomethyltransferase): gcvT; glycine cleavage system H protein: gcvH (NQ535_00310).

[Threonine biosynthesis, aspartate => homoserine => threonine (module M00018, partly present)]
1) L-Aspartate => 4-Phospho-L-aspartate. ATP + L-Aspartate <=> ADP + 4-Phospho-L-aspartate (R00480, EC 2.7.2.4). Catalysed by aspartate kinase: NQ535_04750, NQ535_13925.
2) 4-Phospho-L-aspartate => L-Aspartate 4-semialdehyde. L-Aspartate 4-semialdehyde + Orthophosphate + NADP+ <=> 4-Phospho-L-aspartate + NADPH + H+ (R02291, EC 1.2.1.11). Catalysed by aspartate-semialdehyde dehydrogenase: asd (NQ535_15355).
3) L-Aspartate 4-semialdehyde <=> L-Homoserine. L-Homoserine + NAD+ <=> L-Aspartate 4-semialdehyde + NADH + H+ (R01773, EC 1.1.1.3). Catalysed by homoserine dehydrogenase: NQ535_24245. Alternatively: L-Homoserine + NADP+ <=> L-Aspartate 4-semialdehyde + NADPH + H+ (R01775, EC 1.1.1.3). Catalysed by homoserine dehydrogenase: NQ535_24245.
4) L-Homoserine => O-Phospho-L-homoserine. Reaction R01771. No gene is listed for this step.
5) O-Phospho-L-homoserine => L-Threonine. O-Phospho-L-homoserine + H2O <=> L-Threonine + Orthophosphate (R01466, EC 4.2.3.1). Catalysed by threonine synthase: thrC (NQ535_02955).

[Serine biosynthesis, glycerate-3P => serine (module M00020, partly present)]
1) 3-Phospho-D-glycerate <=> 3-Phosphonooxypyruvate. 3-Phospho-D-glycerate + NAD+ <=> 3-Phosphonooxypyruvate + NADH + H+ (R01513, EC 1.1.1.95). Catalysed by D-3-phosphoglycerate dehydrogenase / 2-oxoglutarate reductase: NQ535_20765, NQ535_21440, NQ535_23420, NQ535_27630.
2) 3-Phosphonooxypyruvate <=> O-Phospho-L-serine. O-Phospho-L-serine + 2-Oxoglutarate <=> 3-Phosphonooxypyruvate + L-Glutamate (R04173, EC 2.6.1.52). Catalysed by phosphoserine aminotransferase: serC (NQ535_23425).
3) O-Phospho-L-serine => L-Serine. Reaction R00582. No gene is listed for this step.

[Further reactions]
  Glycine <=> L-Serine. 5,10-Methylenetetrahydrofolate + Glycine + H2O <=> Tetrahydrofolate + L-Serine (R00945, EC 2.1.2.1). Catalysed by glycine hydroxymethyltransferase: NQ535_05165.
  L-Serine => Pyruvate. L-Serine <=> Pyruvate + Ammonia (R00220, EC 4.3.1.17, 4.3.1.19). Catalysed by L-serine dehydratase: sdaAB (NQ535_20290), sdaAA (NQ535_20295); threonine dehydratase: ilvA (NQ535_15690).
  L-Threonine <=> Glycine. L-Threonine <=> Glycine + Acetaldehyde (R00751, EC 4.1.2.48). Catalysed by threonine aldolase: NQ535_09175, NQ535_09320.
  Glycine <=> L-2-Amino-3-oxobutanoic acid. Acetyl-CoA + Glycine <=> CoA + L-2-Amino-3-oxobutanoic acid (R00371, EC 2.3.1.29). Catalysed by glycine C-acetyltransferase: NQ535_09985.
  Glycine <=> L-Allothreonine. L-Allothreonine <=> Glycine + Acetaldehyde (R06171, EC 4.1.2.48). Catalysed by threonine aldolase: NQ535_09175, NQ535_09320.
  L-Threonine => 2-Oxobutanoate. L-Threonine <=> 2-Oxobutanoate + Ammonia (R00996, EC 4.3.1.19). Catalysed by threonine dehydratase: ilvA.
  L-Threonine => L-2-Amino-3-oxobutanoic acid. L-Threonine + NAD+ <=> L-2-Amino-3-oxobutanoic acid + NADH + H+ (R01465, EC 1.1.1.103). Catalysed by threonine 3-dehydrogenase: tdh (NQ535_09990).
  L-Serine <=> D-Serine (R00589, EC 5.1.1.10). Catalysed by amino-acid racemase: NQ535_11610.
  L-Serine => L-Tryptophan. L-Serine + Indoleglycerol phosphate <=> L-Tryptophan + D-Glyceraldehyde 3-phosphate + H2O (R02722, EC 4.2.1.20). Catalysed by tryptophan synthase alpha chain: trpA (NQ535_01920); tryptophan synthase beta chain: trpB (NQ535_01915).
  D-Glycerate <=> Hydroxypyruvate. D-Glycerate + NAD+ <=> Hydroxypyruvate + NADH + H+ (R01388, EC 1.1.1.29). Catalysed by glycerate dehydrogenase: NQ535_18885, NQ535_20750, NQ535_27810.
  D-Glycerate => 2-Phospho-D-glycerate. D-Glycerate + ATP <=> 2-Phospho-D-glycerate + ADP (R08572, EC 2.7.1.165). Catalysed by glycerate 2-kinase: NQ535_09480.
  2-Phospho-D-glycerate <=> 3-Phospho-D-glycerate (R01518, EC 5.4.2.12). Catalysed by 2,3-bisphosphoglycerate-independent phosphoglycerate mutase: gpmI (NQ535_20530).

[Modules complete in this genome]
  Glycine cleavage system (M00621)
